Urea degradation in Aliigemmobacter aestuarii

Class: Nitrogen metabolism. Proteins placed by automatic annotation (unreviewed entries).

Sub-pathway: CO(2) and NH(3) from urea (urease route)
Step 1 of 1: urease (EC 3.5.1.5). Genes: ureC (E7811_05085, A0A4S3MRF0), ureA (E7811_05100, A0A4S3MRH4), ureB (E7811_05090, A0A4S3MRM9)
  urea + 2 H2O + H(+) = hydrogencarbonate + 2 NH4(+) [RHEA:20557]
